L-proline biosynthesis in Polaribacter aestuariivivens

Class: Amino-acid biosynthesis. Proteins placed by automatic annotation (unreviewed entries).

Sub-pathway: L-proline from L-glutamate 5-semialdehyde
Step 1 of 1: pyrroline-5-carboxylate reductase (EC 1.5.1.2). Genes: proC (FDT66_05635, A0A5S3NDZ5)
  L-proline + NADP(+) = (S)-1-pyrroline-5-carboxylate + NADPH + 2 H(+) [RHEA:14109]
  L-proline + NAD(+) = (S)-1-pyrroline-5-carboxylate + NADH + 2 H(+) [RHEA:14105]

Not placed at a step:
Other members. Genes: rocD (FDT66_04130, A0A5S3N9I3)
